Organism: Penicillium italicum. Proteins placed by automatic annotation (unreviewed entries).

Sub-pathway: prephenate from chorismate
Step 1 of 1: chorismate mutase (EC 5.4.99.5). Genes: PITC_074160 (A0A0A2LCG6)
  chorismate = prephenate [RHEA:13897]

Pathway: prephenate biosynthesis (metabolic intermediate biosynthesis) in Penicillium italicum.
